Gut microbiome atlas model msp_0471: Histidine metabolism
Organism: unclassified Clostridiales 6 (metagenomic species pangenome msp_0471)
11 reactions.
The model file names no subsystems; reactions are grouped by the subsystem or pathway that their identifiers have in BiGG, VMH, KEGG or MetaCyc, so a group may be only a fragment of its pathway.

1. 1-(5-Phospho-D-ribosyl)-ATP:pyrophosphate phosphoribosyl-transferase (rxn00789), EC 2.4.2.17
   ATP + PRPP -> PPi + Phosphoribosyl-ATP  (cytosol)

2. Phosphoribosyl-ATP pyrophosphohydrolase (rxn02834), EC 3.6.1.31
   H2O + Phosphoribosyl-ATP -> PPi + Phosphoribosyl-AMP  (cytosol)

3. 1-(5-phospho-D-ribosyl)-AMP 1,6-hydrolase (rxn02835), EC 3.5.4.19
   H2O + Phosphoribosyl-AMP <-> phosphoribosylformiminoaicar-phosphate  (cytosol)

4. N-(5'-Phospho-D-ribosylformimino)-5-amino-1- (rxn03175), EC 5.3.1.16
   phosphoribosylformiminoaicar-phosphate <-> phosphoribulosylformimino-AICAR-phosphate  (cytosol)

5. Imidazole-glycerol-3-phosphate synthase (rxn03135), EC 2.4.2.-, 4.1.3.-, 4.3.2.10
   L-Glutamine + phosphoribulosylformimino-AICAR-phosphate -> L-Glutamate + H+ + D-erythro-imidazol-glycerol-phosphate + AICAR  (cytosol)

6. 5-Formiminotetrahydrofolate:L-glutamate N-formiminotransferase (rxn01641), EC 2.1.2.5
   L-Glutamate + 5-Formiminotetrahydrofolate <-> Tetrahydrofolate + N-Formimino-L-glutamate  (cytosol)

7. 5-Amino-2-oxopentanoate:2-oxoglutarate aminotransferase (rxn02320), EC 2.6.1.9
   2-Oxoglutarate + L-histidinol-phosphate <-> L-Glutamate + imidazole acetol-phosphate  (cytosol)

8. D-erythro-1-(Imidazol-4-yl)glycerol 3-phosphate hydro-lyase (rxn02473), EC 4.2.1.19
   D-erythro-imidazol-glycerol-phosphate -> H2O + imidazole acetol-phosphate  (cytosol)

9. 4-imidazolone-5-propanoate amidohydrolase (rxn01642), EC 3.5.2.7
   H2O + 4-Imidazolone-5-propanoate -> N-Formimino-L-glutamate  (cytosol)

10. L-Histidinol-phosphate phosphohydrolase (rxn02160), EC 3.1.3.15
   H2O + L-histidinol-phosphate -> Phosphate + H+ + L-Histidinol  (cytosol)

11. Imidazole acetaldehyde:NAD+ oxidoreductase (rxn02853), EC 1.2.1.3
   H2O + NAD + Imidazole acetaldehyde -> NADH + 2 H+ + 4-Imidazoleacetate  (cytosol)